MapMan bin: RNA biosynthesis > transcriptional regulation > transcription factor (EIL)
Species: Fragaria vesca
Database: MapMan bin assignment (PLAZA 5.0)
Identifier: 15.5.11
Parent bin: RNA biosynthesis > transcriptional regulation

Genes assigned to this bin (5):
- FvH4_1g21280
- FvH4_1g28720
- FvH4_3g43580
- FvH4_7g04852
- FvH4_7g04940
